Organism: Mus musculus (translated from human by orthology)
Evidence: text mining, prediction, high-throughput screens or automatic expansion of pathway diagrams; not curated as such by hand

Text-mined or predicted regulation:
- Rara (Retinoic acid receptor alpha) induces transcription of [this gene product] [ExTRI, ReMap, DoRothEA confidence D; PMID 23228856, 23464785]
- Pax3 induces transcription of [this gene product] [ExTRI; PMID 23464785]
- Sp1 induces transcription of [this gene product] [ExTRI, ReMap, DoRothEA confidence D; PMID 23464785]
- Sp3 (Transcription factor Sp3) induces transcription of [this gene product] [ExTRI; PMID 23464785]
- Transcription factors without a cited paper, each regulates transcription of [this gene product]: Arid3a, Atf3, Batf, Bcl11a, Bhlhe22, Bhlhe40, Crem, Ebf1, Esrra, Grhl2, Irf1, Klf4, Klf5, Klf6, Maf, Myb, Myod1, Nfe2, Nr1h2, Nr4a1, Pax5, Runx3, Snai2, Srebf1, Tbx21, Tcf3, Vdr, Yy1, Zeb1, Zfx, Zhx1, Znf207, Znf750, Zzz3 [ReMap, DoRothEA confidence D]; Cebpa, Ctcf, E2f4, Egr1, Foxa1, Foxp1, Gata2, Hnf4a, Spi1 [PAZAR, DoRothEA confidence D]; Elf3 [HOCOMOCO, ReMap, DoRothEA confidence C]; Ets1, Tfap2c [HOCOMOCO, PAZAR, DoRothEA confidence C]; Fos, Stat1 [PAZAR, ReMap, DoRothEA confidence B]; Nfkb1 [ENCODE-proximal, JASPAR, ReMap, DoRothEA confidence C]; Nfkb2, Relb [ARACNe-GTEx, HOCOMOCO, JASPAR, ReMap, DoRothEA confidence B]; Rbpj [JASPAR, ReMap, DoRothEA confidence C]; Rela [ARACNe-GTEx, HOCOMOCO, ReMap, DoRothEA confidence B]; Rxra, Smad3, Stat5a [ARACNe-GTEx, ReMap, DoRothEA confidence C]

Target: Tnip1
Identifier: D3Z3B6